A KEGG organism pathway
Organism: Sphingomonas bisphenolicum (Prokaryotes > Bacteria > Alphaproteobacteria > Sphingomonas)
Genes are placed on KEGG's reference pathway by orthology. The organism may not use every step.

## Reactions
* 1D-myo-Inositol 3-phosphate => myo-Inositol. 1D-myo-Inositol 3-phosphate + H2O <=> myo-Inositol + Orthophosphate (R01187, EC 3.1.3.25). Catalysed by myo-inositol-1(or 4)-monophosphatase: SBA_ch1_08180, SBA_ch1_22730.
* Inositol 1-phosphate => myo-Inositol. Inositol 1-phosphate + H2O <=> myo-Inositol + Orthophosphate (R01185, EC 3.1.3.25). Catalysed by myo-inositol-1(or 4)-monophosphatase: SBA_ch1_08180, SBA_ch1_22730.
* 2,4,6/3,5-Pentahydroxycyclohexanone <=> 3D-3,5/4-Trihydroxycyclohexane-1,2-dione. 2,4,6/3,5-Pentahydroxycyclohexanone <=> 3D-3,5/4-Trihydroxycyclohexane-1,2-dione + H2O (R02782, EC 4.2.1.44). Catalysed by inosose dehydratase: SBA_ch2_5910.
* 3-Oxopropanoate => Acetyl-CoA. 3-Oxopropanoate + CoA + NAD+ <=> Acetyl-CoA + CO2 + NADH + H+ (R00705, EC 1.2.1.18, 1.2.1.27). Catalysed by malonate-semialdehyde dehydrogenase (acetylating) / methylmalonate-semialdehyde dehydrogenase: SBA_ch2_1440.
* 3-Oxopropanoate => Acetyl-CoA. 3-Oxopropanoate + CoA + NADP+ <=> Acetyl-CoA + CO2 + NADPH + H+ (R00706, EC 1.2.1.18). Catalysed by malonate-semialdehyde dehydrogenase (acetylating) / methylmalonate-semialdehyde dehydrogenase: SBA_ch2_1440.
* Glycerone phosphate => D-Glyceraldehyde 3-phosphate. D-Glyceraldehyde 3-phosphate <=> Glycerone phosphate (R01015, EC 5.3.1.1). Catalysed by triosephosphate isomerase (TIM): tpiA (SBA_ch1_17490).
* myo-Inositol 4-phosphate => myo-Inositol. myo-Inositol 4-phosphate + H2O <=> myo-Inositol + Orthophosphate (R01186, EC 3.1.3.25). Catalysed by myo-inositol-1(or 4)-monophosphatase: SBA_ch1_08180, SBA_ch1_22730.
* Phytic acid => D-myo-Inositol 1,2,4,5,6-pentakisphosphate. Phytic acid + H2O <=> D-myo-Inositol 1,2,4,5,6-pentakisphosphate + Orthophosphate (R03371, EC 3.1.3.8). Catalysed by 3-phytase: SBA_ch1_11190.

The pathway described above: Inositol phosphate metabolism - Sphingomonas bisphenolicum
KEGG pathway sbin00562
Class: Metabolism > Carbohydrate metabolism
